# RNA processing > RNA 3'-end processing > mRNA polyadenylation > Cleavage and Polyadenylation Specificity Factor (CPSF) complex > ubiquitin ligase component PQT3/MPE1

Organism: Secale cereale
Source: MapMan bin assignment (PLAZA 5.0)

Genes assigned to this bin (1):
- GWHGASIY032691

Identifier: 16.3.1.2.8
Parent bin: RNA processing > RNA 3'-end processing > mRNA polyadenylation > Cleavage and Polyadenylation Specificity Factor (CPSF) complex
